Osmoregulated periplasmic glucan (OPG) biosynthesis in Corallococcus exiguus

Class: Glycan metabolism. Proteins placed by automatic annotation (unreviewed entries).

Other members. Genes: GTZ93_26950 (A0A7X4YDH0)
